IMP biosynthesis via salvage pathway in Bifidobacterium platyrrhinorum

Class: Purine metabolism. Proteins placed by automatic annotation (unreviewed entries).

Sub-pathway: IMP from hypoxanthine
Step 1 of 1: hypoxanthine phosphoribosyltransferase (EC 2.4.2.8). Genes: hpt (GFD21_08660, A0A6L9SXG0)
  IMP + diphosphate = hypoxanthine + 5-phospho-alpha-D-ribose 1-diphosphate [RHEA:17973]
  GMP + diphosphate = guanine + 5-phospho-alpha-D-ribose 1-diphosphate [RHEA:25424]
